# BMP2
Organism: Bos taurus

Receptors in cell-cell communication lists:
ACVR1 (Activin receptor type-1): listed by ConnectomeDB2025; inferred from the human pair; PMID 28977600
ACVR2A (Activin receptor type-2A): listed by ConnectomeDB2025; inferred from the human pair; PMID 21702718, 9748228
ACVR2B (Activin receptor type-2B): listed by ConnectomeDB2025; inferred from the human pair; PMID 21702718, 9748228
BMPR1A: listed by ConnectomeDB2025; inferred from the human pair; PMID 10692589, 10712517, 10881198, 15064755, 19735544, 19956691, 21702718, 9748228
BMPR1B: listed by ConnectomeDB2025; inferred from the human pair; PMID 10712517, 19735544, 19956691, 21702718, 7811286, 9748228, 9872992
BMPR2: listed by ConnectomeDB2025; inferred from the human pair; PMID 10712517, 10880444, 21702718, 7791754
ENG: listed by ConnectomeDB2025; inferred from the human pair; PMID 9872992
HJV: listed by ConnectomeDB2025; inferred from the human pair; PMID 18287331, 23029472
RGMA: listed by ConnectomeDB2025; inferred from the human pair; PMID 23029472
RGMB: listed by ConnectomeDB2025; inferred from the human pair; PMID 15671031, 23029472